A KEGG organism pathway
Organism: Marivirga tractuosa (Prokaryotes > Bacteria > Bacteroidota > Marivirga)
The steps and any description are KEGG's general ones. This genome's genes are matched to them by orthology.

[Reactions]
5-Oxopentanoate <=> Glutarate. 5-Oxopentanoate + NAD+ + H2O <=> Glutarate + NADH + H+ (R02401, EC 1.2.1.20). Catalysed by succinate-semialdehyde dehydrogenase / glutarate-semialdehyde dehydrogenase: Ftrac_0609.
(S)-2-Hydroxyglutarate => 2-Oxoglutarate. (S)-2-Hydroxyglutarate + Quinone <=> 2-Oxoglutarate + Hydroquinone (R12217, EC 1.1.5.13). Catalysed by (S)-2-hydroxyglutarate dehydrogenase: Ftrac_0319.
Glutaryl-CoA => Crotonoyl-CoA. Glutaryl-CoA + Electron-transferring flavoprotein <=> Crotonoyl-CoA + Reduced electron-transferring flavoprotein + CO2 (R02488, EC 1.3.8.6). Catalysed by glutaryl-CoA dehydrogenase: Ftrac_1182.
Crotonoyl-CoA => (S)-3-Hydroxybutanoyl-CoA. (S)-3-Hydroxybutanoyl-CoA <=> Crotonoyl-CoA + H2O (R03026, EC 4.2.1.17). Catalysed by enoyl-CoA hydratase: Ftrac_3721.
Acetoacetyl-CoA => Acetyl-CoA. 2 Acetyl-CoA <=> CoA + Acetoacetyl-CoA (R00238, EC 2.3.1.9). Catalysed by acetyl-CoA C-acetyltransferase: Ftrac_1202, Ftrac_2310.
L-2-Aminoadipate 6-semialdehyde <=> L-2-Aminoadipate (R13037). Catalysed by L-aminoadipate-semialdehyde dehydrogenase: Ftrac_2443.
[Dihydrolipoyllysine-residue succinyltransferase] S-glutaryldihydrolipoyllysine => Glutaryl-CoA. Glutaryl-CoA + Enzyme N6-(dihydrolipoyl)lysine <=> CoA + [Dihydrolipoyllysine-residue succinyltransferase] S-glutaryldihydrolipoyllysine (R02571, EC 2.3.1.61). Catalysed by 2-oxoglutarate dehydrogenase E2 component (dihydrolipoamide succinyltransferase): Ftrac_1732, Ftrac_0524.
Enzyme N6-(dihydrolipoyl)lysine => Enzyme N6-(lipoyl)lysine. Enzyme N6-(dihydrolipoyl)lysine + NAD+ <=> Enzyme N6-(lipoyl)lysine + NADH + H+ (R07618, EC 1.8.1.4). Catalysed by dihydrolipoyl dehydrogenase: Ftrac_0194, Ftrac_1733, Ftrac_3319.
4-Trimethylammoniobutanal => 4-Trimethylammoniobutanoate. 4-Trimethylammoniobutanal + NAD+ + H2O <=> 4-Trimethylammoniobutanoate + NADH + H+ (R03283, EC 1.2.1.3). Catalysed by aldehyde dehydrogenase (NAD+): Ftrac_2230.

Name of this pathway: Lysine degradation - Marivirga tractuosa
KEGG pathway mtt00310
Class: Metabolism > Amino acid metabolism
